Mycoplasmopsis felis 35610

Carbohydrate-active enzymes of this genome, by CAZy family (locus or protein name [GenBank protein]).
Taxonomy ID: 33923
Lineage: cellular organisms; Bacteria; Bacillati; Mycoplasmatota; Mycoplasmoidales; Metamycoplasmataceae; Mycoplasmopsis
Glycoside Hydrolases (GH) in 5 proteins; GlycosylTransferases (GT) in 1 proteins; Carbohydrate Esterases (CE) in 1 proteins; Carbohydrate-Binding Modules (CBM) in 1 proteins

GH13
  RRG45_03065 [WQQ10725.2]
  RRG45_03115 [WQQ10735.2]
  RRG45_03535 [WQQ10814.2]
GH65
  RRG45_03060 [WQQ10724.2]
GTnc
  RRG45_02475 [WQQ10613.2]
CE9
  RRG45_03315 [WQQ10772.2]
CBM48+GH13
  RRG45_03070 [WQQ10726.2]